Pathway: Bacterial chemotaxis - Blastomonas fulva
KEGG pathway bfw02030
Organism: Blastomonas fulva (Prokaryotes > Bacteria > Alphaproteobacteria > Blastomonas)
Derived from the reference map by orthology, which does not show that the pathway is active here.
Class: Cellular Processes > Cell motility

Interactions and regulation (reference wiring, genes placed by orthology):
Key: -> activation, -| inhibition, => induced expression, =| repressed expression, --- binding, -+- dissociation, ..> indirect effect, -/- lost interaction, ... state change.
B5J99_09975 [cheA] -> B5J99_09965 [cheY]; B5J99_09745 [cheB]/B5J99_09960 [cheB] (phosphorylation)
B5J99_09745 [cheB]/B5J99_09960 [cheB] -> B5J99_13835 [mcp]/B5J99_14510 [mcp]/B5J99_17110 [mcp] (demethylation, inhibition)
B5J99_13835 [mcp]/B5J99_14510 [mcp]/B5J99_17110 [mcp] -> the complex of B5J99_09970 [cheW] + B5J99_09975 [cheA]
B5J99_09965 [cheY] ..> the complex of B5J99_03855 [fliN] + B5J99_03860 [fliM] + B5J99_03890 [fliG]
the complex of B5J99_03855 [fliN] + B5J99_03860 [fliM] + B5J99_03890 [fliG] ..> the complex of B5J99_03950 [motA]/B5J99_04010 [motA] + B5J99_04015 [motB]
B5J99_09740 [cheR]/B5J99_09955 [cheR] -> B5J99_13835 [mcp]/B5J99_14510 [mcp]/B5J99_17110 [mcp] (methylation, inhibition)
B5J99_03855 [fliN] -| B5J99_09965 [cheY] (dephosphorylation)

Genes:
B5J99_13835: hypothetical protein [K03406]
B5J99_14510: hypothetical protein [K03406]
B5J99_17110: hypothetical protein [K03406]
B5J99_09975: chemotaxis protein CheA [K03407; EC 2.7.13.3]
B5J99_09970: hypothetical protein [K03408]
B5J99_09965: response regulator [K03413]
B5J99_09745: chemotaxis protein CheB [K03412; EC 3.1.1.61, 3.5.1.44]
B5J99_09960: chemotaxis response regulator protein-glutamate methylesterase [K03412; EC 3.1.1.61, 3.5.1.44]
B5J99_09740: chemotaxis protein CheR [K00575; EC 2.1.1.80]
B5J99_09955: chemotaxis protein CheR [K00575; EC 2.1.1.80]
B5J99_03890: flagellar motor switch protein FliG [K02410]
B5J99_03860: hypothetical protein [K02416]
B5J99_03855: flagellar motor switch protein FliN [K02417]
B5J99_03950: hypothetical protein [K02556]
B5J99_04010: flagellar motor stator protein MotA [K02556]
B5J99_04015: flagellar motor protein MotB [K02557]
